PpGpp biosynthesis in Fervidicella metallireducens AeB

Class: Purine metabolism. Proteins placed by automatic annotation (unreviewed entries).

Sub-pathway: ppGpp from GTP
Step 1 of 2: GTP diphosphokinase (EC 2.7.6.5). Genes: Q428_00995 (A0A017RYI8)
  GTP + ATP = guanosine 3'-diphosphate 5'-triphosphate + AMP [RHEA:22088]

Not placed at a step:
Other members. Genes: Q428_09310 (A0A017RUQ6), Q428_06270 (A0A017RVF3)
